indole-3-acetate biosynthesis I

Organism: Oryza barthii
Source: ObarthiiCyc enzyme list, placed on PMN pathways by enzyme name (computationally predicted pathway/genome database)

Reactions in order:
1. L-tryptophan + pyruvate <=> L-alanine + (indol-3-yl)pyruvate (EC 2.6.1.99; RXN-10139)
   no enzyme is linked to this step in the database
2. (indol-3-yl)pyruvate + NADPH + dioxygen + H+ => (indol-3-yl)acetate + CO2 + NADP+ + H2O (EC 1.14.13.168; RXNDQC-2)
   enzyme: indole-3-pyruvate monooxygenase, encoded by OBART03G04640, OBART12G05080, OBART12G13520, OBART04G01320, OBART01G07810, OBART01G10950, OBART01G10960, OBART01G10970, OBART07G12380, OBART01G15090, OBART01G24440, OBART01G29910, OBART05G23490, OBART02G11820, OBART11G06190, OBART11G06210

Genes (16): OBART03G04640, OBART12G05080, OBART12G13520, OBART04G01320, OBART01G07810, OBART01G10950, OBART01G10960, OBART01G10970, OBART07G12380, OBART01G15090, OBART01G24440, OBART01G29910, OBART05G23490, OBART02G11820, OBART11G06190, OBART11G06210

Identifier: PWYDQC-4
Synonyms: auxin biosynthesis; IPA auxin biosynthesis; IAA biosynthesis I; indole-3-acetic acid biosynthesis I
Pathway class: Auxin Biosynthesis
Evidence in the reference record: computational

Summary (from the reference record of this pathway):
The phytohormone family of auxins regulates many plant biological processes including cell division, elongation, differentiation, root initiation, tropic responses, flowering, fruit ripening, and senescence [PMID 15749753]. Indole-3-acetic acid (IAA) is the most abundant natural plant auxin. This is the main tryptophan-dependent pathway for auxin biosynthesis in Arabidopsis thaliana and most likely other plants as well [PMID 22025724, 22155950]. Prior to the work of [PMID 22025724], each of the 2 reactions in this pathway were believed to participate in separate tryptophan-dependent pathways for auxin synthesis, one involving indole-3-pyruvate (IPA) and one involving a tryptamine intermediate (see indole-3-acetate biosynthesis II for a diagram that integrates the various pathway that have been suggested for IAA biosynthesis). However, it has now been shown that both enzymes participate in a simple pathway that generates indole-3-acetate from L-tryptophan in two steps [PMID 22025724]. Studies of Arabidopsis mutants indicate that indole acetaldehyde, previously considered an intermediate in the conversion of IPA to IAA, is not formed [PMID 22025724]. The pathway has been confirmed in several ways, including expression of the Arabidopsis YUC2 protein in E coli [PMID 22025724]. Mutations in the orthologous maize genes spi1 and vt2 greatly reduce auxin levels and have severe phenotypes, indicating that this pathway is important in maize as well [PMID 18799737, 21335375]. Double spi1/vt2 mutants have the same reduction in auxin levels as the vt2 single mutant, supporting the conclusion that these genes function in the same pathway [PMID 21335375].
